Organism: Chenopodium quinoa
Source: MapMan bin assignment (MapMan store resource 546)

Genes assigned to this bin (4):
aur62011834-ra aur62023478-ra aur62024676-ra aur62004472-ra

MapMan bin: Lipid metabolism > glycerolipid metabolism > glycerolipid degradation > phospholipase activities > phospholipase A1 activities > phosphatidylglycerol lipase (PLIP1)
Identifier: 5.2.10.2.1.3
Parent bin: Lipid metabolism > glycerolipid metabolism > glycerolipid degradation > phospholipase activities > phospholipase A1 activities
